# Cell cycle organisation > cytokinesis > preprophase microtubule organization > TON1-TRM-PP2A (TTP) preprophase band formation complex

Organism: Ananas comosus
Source: MapMan bin assignment (PLAZA 5.0)

Cell cycle organisation > cytokinesis > preprophase microtubule organization > TON1-TRM-PP2A (TTP) preprophase band formation complex > component TON1 (2):
LOC109719736, Aco007026

Cell cycle organisation > cytokinesis > preprophase microtubule organization > TON1-TRM-PP2A (TTP) preprophase band formation complex > component TRM (2):
LOC109712443, LOC109718686

Cell cycle organisation > cytokinesis > preprophase microtubule organization > TON1-TRM-PP2A (TTP) preprophase band formation complex > catalytic component PP2A-phosphatase (3):
Aco014378 Aco026090 LOC109715268

Cell cycle organisation > cytokinesis > preprophase microtubule organization > TON1-TRM-PP2A (TTP) preprophase band formation complex > scaffolding component PP2A-phosphatase (3):
Aco005032, Aco018967, Aco000895

Cell cycle organisation > cytokinesis > preprophase microtubule organization > TON1-TRM-PP2A (TTP) preprophase band formation complex > PP2A-phosphatase regulatory component TON2/FASS (1):
- Aco025772

Identifier: 13.4.1.2
Parent bin: Cell cycle organisation > cytokinesis > preprophase microtubule organization
Child terms with annotated genes: Cell cycle organisation > cytokinesis > preprophase microtubule organization > TON1-TRM-PP2A (TTP) preprophase band formation complex > component TON1 (2); Cell cycle organisation > cytokinesis > preprophase microtubule organization > TON1-TRM-PP2A (TTP) preprophase band formation complex > component TRM (2); Cell cycle organisation > cytokinesis > preprophase microtubule organization > TON1-TRM-PP2A (TTP) preprophase band formation complex > catalytic component PP2A-phosphatase (3); Cell cycle organisation > cytokinesis > preprophase microtubule organization > TON1-TRM-PP2A (TTP) preprophase band formation complex > scaffolding component PP2A-phosphatase (3); Cell cycle organisation > cytokinesis > preprophase microtubule organization > TON1-TRM-PP2A (TTP) preprophase band formation complex > PP2A-phosphatase regulatory component TON2/FASS (1)
